Fatty acid beta-oxidation in Consotaella salsifontis

Class: Lipid metabolism. Proteins placed by automatic annotation (unreviewed entries).

Member: 3-hydroxyacyl-CoA dehydrogenase (EC 1.1.1.35). Genes: SAMN05428963_10442 (A0A1T4PM89)
  a (3S)-3-hydroxyacyl-CoA + NAD(+) = a 3-oxoacyl-CoA + NADH + H(+) [RHEA:22432]
